EMBL GEMs Roseivivax roseus DSM 23042: Butanoate metabolism
Organism: Roseivivax roseus DSM 23042
3 reactions and 3 genes.
The model file names no subsystems; reactions are grouped by the subsystem or pathway that their identifiers have in BiGG, VMH, KEGG or MetaCyc, so a group may be only a fragment of its pathway.

- NAD+ + R Acetoin → H+ + NADH + Diacetyl in the cytosol. Acetoin dehydrogenase (EC 1.1.1.303), encoded by WP_092688083.1.
- NADP+ + R Acetoin → H+ + NADPH + Diacetyl in the cytosol. Acetoin dehydrogenase, encoded by WP_092688083.1.
- CO2 + H2O ⇌ H+ + Bicarbonate in the cytosol. HCO3 equilibration reaction (EC 4.2.1.1), encoded by WP_092691085.1 or WP_092692737.1 (can also be spontaneous).